MapMan bin: Coenzyme metabolism > chlorophyll metabolism > chlorophyll biosynthesis > magnesium-chelatase complex
Species: Oryza sativa ssp. indica
Database: MapMan bin assignment (PLAZA 5.0)
Identifier: 7.13.1.1
Parent bin: Coenzyme metabolism > chlorophyll metabolism > chlorophyll biosynthesis
Child terms with annotated genes: Coenzyme metabolism > chlorophyll metabolism > chlorophyll biosynthesis > magnesium-chelatase complex > component CHLD (1); Coenzyme metabolism > chlorophyll metabolism > chlorophyll biosynthesis > magnesium-chelatase complex > component CHLH (2); Coenzyme metabolism > chlorophyll metabolism > chlorophyll biosynthesis > magnesium-chelatase complex > component CHLI (1); Coenzyme metabolism > chlorophyll metabolism > chlorophyll biosynthesis > magnesium-chelatase complex > accessory component GUN4 (1)

Coenzyme metabolism > chlorophyll metabolism > chlorophyll biosynthesis > magnesium-chelatase complex > component CHLD (1):
OsR498G0307254700.01

Coenzyme metabolism > chlorophyll metabolism > chlorophyll biosynthesis > magnesium-chelatase complex > component CHLH (2):
- OsR498G0305849500.01
- OsR498G0714881600.01

Coenzyme metabolism > chlorophyll metabolism > chlorophyll biosynthesis > magnesium-chelatase complex > component CHLI (1):
- OsR498G0306382200.01

Coenzyme metabolism > chlorophyll metabolism > chlorophyll biosynthesis > magnesium-chelatase complex > accessory component GUN4 (1):
OsR498G1119770300.01
